A KEGG organism pathway
Organism: Cryobacterium sp. LW097 (Prokaryotes > Bacteria > Actinomycetota > Cryobacterium)
Genes are placed on KEGG's reference pathway by orthology. The organism may not use every step.

## Genes
  B7495_00975: epoxide hydrolase [K21159]
  B7495_10725: epoxide hydrolase [K21159]

The pathway described above: Biosynthesis of enediyne antibiotics - Cryobacterium sp. LW097
KEGG pathway cry01059
Class: Metabolism > Metabolism of terpenoids and polyketides
